Clusters of the STRING functional association network
Organism: Prevotella bivia
Each line gives the genes, then the name.

KXO16094.1, KXO16095.1, KXO16096.1, KXO15604.1, KXO15605.1, KXO15606.1, KXO15607.1, KXO15608.1, KXO15609.1, KXO15610.1, KXO15611.1, KXO15612.1, KXO15613.1, KXO15614.1, KXO15615.1, KXO15616.1, KXO15617.1, KXO15397.1, KXO15398.1, KXO15399.1, KXO15400.1, KXO15401.1, KXO15402.1, KXO15403.1, KXO14998.1, KXO14999.1, KXO15000.1, KXO14603.1, KXO14604.1, KXO14605.1, KXO14606.1, KXO14523.1 -> Mixed, incl. beta-Lactam resistance, and AcrB/AcrD/AcrF family
KXO16094.1, KXO16095.1, KXO16096.1, KXO15614.1, KXO15615.1, KXO15616.1, KXO15397.1, KXO15398.1, KXO15399.1, KXO15400.1, KXO15401.1, KXO15402.1, KXO15403.1, KXO14998.1, KXO14999.1, KXO15000.1, KXO14523.1 -> Mixed, incl. Outer membrane efflux protein, and HlyD family secretion protein
KXO15614.1, KXO15615.1, KXO15616.1, KXO14998.1, KXO14999.1, KXO15000.1 -> AcrB/AcrD/AcrF family, and RND efflux pump, membrane fusion protein
KXO15397.1, KXO15398.1, KXO15399.1, KXO15400.1, KXO15401.1, KXO15402.1, KXO15403.1 -> Mixed, incl. Aerobic electron transport chain, and Transporter complex
KXO15604.1, KXO15605.1, KXO15606.1, KXO15607.1, KXO15608.1, KXO15609.1, KXO15610.1, KXO15611.1, KXO15612.1, KXO15613.1, KXO15617.1 -> Mostly uncharacterized, incl. PAS domain, and DNA-binding HTH domain, TetR-type, conserved site
KXO15608.1, KXO15609.1, KXO15610.1, KXO15611.1, KXO15612.1, KXO15613.1 -> Mixed, incl. Leucine-rich repeat domain superfamily, and TonB-dependent receptor-like
KXO18458.1, KXO17951.1, KXO17952.1, KXO17953.1, KXO16814.1, KXO16815.1, KXO15647.1, KXO15598.1, KXO15599.1, KXO15600.1, KXO15601.1, KXO15602.1, KXO15603.1, KXO15416.1, KXO15417.1, KXO15023.1, KXO15013.1, KXO14934.1, KXO14912.1, KXO14919.1, KXO14920.1, KXO14921.1, KXO14922.1, KXO14923.1, KXO14600.1, KXO14598.1, KXO14446.1 -> Mixed, incl. ABC-type transporter activity, and MMPL family
KXO18458.1, KXO17951.1, KXO17952.1, KXO17953.1, KXO16814.1, KXO16815.1, KXO15647.1, KXO15416.1, KXO15417.1, KXO15023.1, KXO15013.1, KXO14934.1, KXO14912.1, KXO14919.1, KXO14920.1, KXO14921.1, KXO14922.1, KXO14923.1, KXO14600.1, KXO14598.1 -> ABC-type transporter activity, and Anaerobic sulphatase maturase, radical SAM
KXO18458.1, KXO16814.1, KXO16815.1, KXO15647.1, KXO15416.1, KXO15417.1, KXO15023.1, KXO15013.1, KXO14934.1, KXO14600.1, KXO14598.1 -> ABC transporter type 1, transmembrane domain superfamily, and ABC transporter
KXO15647.1, KXO15416.1, KXO15023.1, KXO15013.1, KXO14600.1, KXO14598.1 -> ABC transporter type 1, transmembrane domain superfamily
KXO14919.1, KXO14920.1, KXO14921.1, KXO14922.1, KXO14923.1 -> Mixed, incl. Peptidase C39 family, and ATP-grasp fold
KXO15598.1, KXO15599.1, KXO15600.1, KXO15601.1, KXO15602.1 -> Mtb iron assimilation by chelation, and MMPL family
KXO18407.1, KXO18409.1, KXO18355.1, KXO18356.1, KXO18357.1, KXO14983.1, KXO14985.1, KXO14986.1, KXO14987.1, KXO14988.1, KXO14989.1, KXO14990.1, KXO14991.1, KXO14992.1, KXO14993.1, KXO14994.1, KXO14995.1, KXO14996.1, KXO14997.1, KXO15001.1, KXO14979.1, KXO14980.1, KXO14981.1 -> Mostly uncharacterized, incl. P-type ATPase, subfamily IB, and Anion transmembrane transport
KXO14983.1, KXO14985.1, KXO14986.1, KXO14987.1, KXO14988.1, KXO14989.1, KXO14990.1, KXO14991.1, KXO14992.1, KXO14993.1, KXO14994.1, KXO14995.1, KXO14996.1, KXO14997.1 -> Mixed, incl. Anion transmembrane transport, and C-terminal repeat of topoisomerase
KXO14989.1, KXO14990.1, KXO14991.1, KXO14992.1, KXO14993.1, KXO14994.1, KXO14995.1, KXO14996.1 -> Mixed, incl. Anion transmembrane transport, and Phosphotyrosine protein phosphatase I
KXO14983.1, KXO14985.1, KXO14986.1, KXO14987.1, KXO14988.1 -> Mixed, incl. C-terminal repeat of topoisomerase, and Protein of unknown function (DUF3945)
KXO18409.1, KXO15001.1, KXO14979.1, KXO14980.1, KXO14981.1 -> Mixed, incl. Lipoic acid metabolism, and P-type ATPase, subfamily IB
KXO18116.1, KXO18117.1, KXO18118.1, KXO18119.1, KXO18120.1, KXO18121.1, KXO18122.1 -> Mixed, incl. Zinc-ribbon domain, and UVR domain
KXO17928.1, KXO17929.1, KXO16970.1, KXO16971.1, KXO16972.1, cas9, cas1, cas2, KXO16307.1, KXO15558.1 -> Maintenance of DNA repeat elements, and Structural constituent of chromatin
yidC, secD, secE, KXO16092.1, KXO14659.1 -> Protein transporter activity
KXO17928.1, KXO17929.1, KXO16970.1, KXO16971.1, KXO16972.1 -> Structural constituent of chromatin, and AP endonuclease 1, binding site
cas9, cas1, cas2, KXO16307.1, KXO15558.1 -> Maintenance of DNA repeat elements
KXO17837.1, KXO17841.1, KXO17843.1, KXO17844.1, KXO17846.1, KXO17847.1, KXO16488.1, KXO16489.1, KXO16490.1, KXO16491.1, KXO16492.1, KXO16493.1 -> Mostly uncharacterized, incl. Peptidase U32, and CYTH-like domain superfamily
KXO17837.1, KXO17841.1, KXO17843.1, KXO17844.1, KXO17846.1, KXO17847.1 -> Mixed, incl. Peptidase U32, and CYTH-like domain superfamily
KXO16488.1, KXO16489.1, KXO16490.1, KXO16491.1, KXO16492.1, KXO16493.1 -> Mixed, incl. WYL domain containing protein, and NUDIX domain
KXO18233.1, KXO17756.1, KXO17757.1, KXO17758.1, KXO17763.1, KXO17764.1, KXO17767.1, KXO15469.1, KXO15470.1, KXO15471.1, KXO15472.1, KXO15473.1, KXO15474.1, KXO15488.1, KXO15489.1, KXO15490.1, KXO15491.1, KXO15492.1, KXO15493.1, KXO15494.1, KXO15495.1, KXO15496.1, KXO15497.1, KXO15498.1, KXO15499.1, KXO15503.1, KXO15504.1, KXO15505.1, KXO15506.1, KXO15508.1, KXO15509.1, KXO15510.1, KXO15512.1, KXO15164.1, KXO15167.1, KXO14957.1, KXO14958.1, KXO14959.1, KXO14960.1, KXO14961.1, KXO14962.1, KXO14963.1, KXO14964.1, KXO14965.1, KXO14966.1, KXO14967.1, KXO14968.1, KXO14969.1, KXO14970.1, KXO14971.1, KXO14972.1, KXO14973.1, KXO14974.1, KXO14975.1, KXO14976.1, KXO14749.1, KXO14524.1 -> Mostly uncharacterized, incl. MobC-like protein, and Helix-turn-helix domain, group 17
KXO18233.1, KXO17756.1, KXO17757.1, KXO17758.1, KXO17763.1, KXO17764.1, KXO17767.1, KXO15469.1, KXO15488.1, KXO15489.1, KXO15490.1, KXO15491.1, KXO15492.1, KXO15493.1, KXO15499.1, KXO15503.1, KXO15504.1, KXO15505.1, KXO15506.1, KXO15508.1, KXO15509.1, KXO15510.1, KXO15512.1, KXO15164.1, KXO15167.1, KXO14957.1, KXO14958.1, KXO14959.1, KXO14960.1, KXO14961.1, KXO14962.1, KXO14963.1, KXO14964.1, KXO14965.1, KXO14966.1, KXO14967.1, KXO14968.1, KXO14969.1, KXO14970.1, KXO14971.1, KXO14972.1, KXO14973.1, KXO14974.1, KXO14975.1, KXO14976.1, KXO14524.1 -> Mostly uncharacterized, incl. MobC-like protein, and YWFCY domain
KXO18233.1, KXO17756.1, KXO17757.1, KXO17758.1, KXO17763.1, KXO17764.1, KXO17767.1, KXO15469.1, KXO15499.1, KXO15503.1, KXO15504.1, KXO15505.1, KXO15506.1, KXO15508.1, KXO15509.1, KXO15510.1, KXO15512.1, KXO15164.1, KXO15167.1, KXO14957.1, KXO14958.1, KXO14959.1, KXO14960.1, KXO14961.1, KXO14965.1, KXO14966.1, KXO14967.1, KXO14968.1, KXO14969.1, KXO14970.1, KXO14972.1, KXO14973.1, KXO14974.1, KXO14975.1, KXO14976.1, KXO14524.1 -> Mixed, incl. MobC-like protein, and TraG, P-loop domain
KXO18233.1, KXO17756.1, KXO17757.1, KXO17758.1, KXO17763.1, KXO17764.1, KXO17767.1, KXO15469.1, KXO15499.1, KXO15503.1, KXO15504.1, KXO15505.1, KXO15506.1, KXO15508.1, KXO15509.1, KXO15510.1, KXO15512.1, KXO15164.1, KXO15167.1, KXO14965.1, KXO14966.1, KXO14967.1, KXO14968.1, KXO14969.1, KXO14970.1, KXO14972.1, KXO14973.1, KXO14974.1, KXO14975.1, KXO14976.1, KXO14524.1 -> Mixed, incl. MobC-like protein, and TraG, P-loop domain
KXO17763.1, KXO17764.1, KXO17767.1, KXO15499.1, KXO15503.1, KXO15504.1, KXO15505.1, KXO15506.1, KXO15508.1, KXO15509.1, KXO15510.1, KXO15512.1, KXO14965.1, KXO14966.1, KXO14967.1, KXO14968.1, KXO14969.1, KXO14970.1, KXO14972.1 -> Mixed, incl. TraG, P-loop domain, and Protein of unknown function DUF4133
KXO14965.1, KXO14966.1, KXO14967.1, KXO14968.1, KXO14969.1, KXO14970.1, KXO14972.1 -> Mixed, incl. Domain of unknown function (DUF4141), and Domain of unknown function (DUF4134)
KXO15503.1, KXO15504.1, KXO15505.1, KXO15506.1, KXO15508.1, KXO15509.1, KXO15510.1, KXO15512.1 -> Mixed, incl. Conjugative transposon protein TraO, and Domain of unknown function (DUF4141)
KXO18233.1, KXO14973.1, KXO14974.1, KXO14975.1, KXO14976.1 -> Mixed, incl. Conjugative transposon protein TraO, and Domain of unknown function (DUF4138)
KXO14957.1, KXO14958.1, KXO14959.1, KXO14960.1, KXO14961.1 -> Mixed, incl. YWFCY protein, and MobC-like protein
KXO15488.1, KXO15489.1, KXO15490.1, KXO15491.1, KXO15492.1, KXO15493.1 -> Mixed, incl. YWFCY protein, and YhcG, N-terminal
KXO15470.1, KXO15471.1, KXO15472.1, KXO15473.1, KXO15474.1, KXO15494.1, KXO15495.1, KXO15496.1, KXO15497.1, KXO15498.1, KXO14749.1 -> Mixed, incl. Helix-turn-helix domain, group 17, and CobQ/CobB/MinD/ParA nucleotide binding domain
KXO15470.1, KXO15471.1, KXO15472.1, KXO15473.1, KXO15474.1 -> Helix-turn-helix domain, and SinI-like, DNA-binding domain
KXO15494.1, KXO15495.1, KXO15496.1, KXO15497.1, KXO15498.1 -> CobQ/CobB/MinD/ParA nucleotide binding domain, and Protein of unknown function (DUF3408)
proS, argS, metG, pheT, gltX, lysS, KXO17564.1, leuS, ileS, asnS, pheS -> Aminoacyl-tRNA synthetase
KXO18300.1, KXO16713.1, KXO15475.1, KXO15476.1, KXO15477.1, KXO15191.1, KXO14984.1, KXO14943.1, KXO14940.1, KXO14918.1, KXO14498.1 -> Chromatin remodeling, and Domain of unknown function (DUF1896)
